Type VII secretion system in Allobaculum mucilyticum 128

Genome GCF_022701195.1 (Erysipelotrichia); 1 of 11 orthologous groups present.

- EccA, AAA family ATPase, includes type VII secretion system ATPase EccA (COG1223): KWG62_RS09025 (WP_230227450.1, 398 aa)
Not found in this genome: EccB (COG6049), EccC (COG6062), EccE (COG6050), EspE (COG6052), EspF (COG6053), EspG (COG6054), EspH (COG6055), EspJ (COG6056), EspK (COG6057), EssA (COG6051)
